MMP2-MMP14

Organism: Bos taurus

Subunits
Matrix metalloproteinase-14 (MMP14, UniProt Q9GLE4), EC 3.4.24.80. Endopeptidase that degrades various components of the extracellular matrix such as collagen. Activates progelatinase A. Essential for pericellular collagenolysis and modeling of skeletal and extraskeletal connective tissues during development. May be involved in actin cytoskeleton reorganization by cleaving PTK7. Acts as a positive regulator of cell growth and migration via activation of MMP15 in association with pro-MMP2. Involved in the formation of the fibrovascular tissues in association with pro-MMP2. Cleaves ADGRB1 to release vasculostatin-40 which inhibits angiogenesis.
72 kDa type IV collagenase (MMP2, UniProt Q9GLE5), EC 3.4.24.24. Ubiquitinous metalloproteinase that is involved in diverse functions such as remodeling of the vasculature, angiogenesis, tissue repair, tumor invasion, inflammation, and atherosclerotic plaque rupture. As well as degrading extracellular matrix proteins, can also act on several nonmatrix proteins such as big endothelial 1 and beta-type CGRP promoting vasoconstriction. Also cleaves KISS at a Gly-|-Leu bond. Appears to have a role in myocardial cell death pathways. Contributes to myocardial oxidative stress by regulating the activity of GSK3beta. Cleaves GSK3beta in vitro. Involved in the formation of the fibrovascular tissues (By similarity).

Regulation
MMP2-MMP14 activates (+) Proheparin-binding EGF-like growth factor